N-acetylmuramate degradation in Sulfobacillus thermosulfidooxidans DSM 9293

Class: Amino-sugar metabolism. Proteins placed by automatic annotation (unreviewed entries).

Member: N-acetylmuramic acid 6-phosphate etherase (EC 4.2.1.126). Genes: murQ (SAMN00768000_2762, A0A1W1WJA7)
  N-acetyl-D-muramate 6-phosphate + H2O = N-acetyl-D-glucosamine 6-phosphate + (R)-lactate [RHEA:26410]
